RNA biosynthesis > transcriptional regulation > bZIP  transcription factor superfamily > TGA transcription factor activity
Dioscorea dumetorum, MapMan bin assignment (PLAZA 5.0)

Identifier: 15.5.4.4
Parent bin: RNA biosynthesis > transcriptional regulation > bZIP  transcription factor superfamily
Child terms with annotated genes: RNA biosynthesis > transcriptional regulation > bZIP  transcription factor superfamily > TGA transcription factor activity > transcription factor (TGA) (13); RNA biosynthesis > transcriptional regulation > bZIP  transcription factor superfamily > TGA transcription factor activity > transcriptional co-activator (BOP) (4)

RNA biosynthesis > transcriptional regulation > bZIP  transcription factor superfamily > TGA transcription factor activity > transcription factor (TGA) (13):
DDU440G0013, DDU564G0009, DDU049G0002, DDU904G0007, DDU477G0072, DDU412G0013, DDU888G0037, DDU256G0751, DDU565G0194, DDU033G0018, DDU524G0366, DDU556G1298, DDU274G0005

RNA biosynthesis > transcriptional regulation > bZIP  transcription factor superfamily > TGA transcription factor activity > transcriptional co-activator (BOP) (4):
- DDU090G0001
- DDU256G0200
- DDU524G0214
- DDU907G0003
